Lipoprotein biosynthesis (diacylglyceryl transfer) in Spiribacter vilamensis

Class: Protein modification. Proteins placed by automatic annotation (unreviewed entries).

Member: phosphatidylglycerol--prolipoprotein diacylglyceryl transferase (EC 2.5.1.145). Genes: lgt (EV698_1862, A0A4Q8D2M9)
  L-cysteinyl-[prolipoprotein] + a 1,2-diacyl-sn-glycero-3-phospho-(1'-sn-glycerol) = an S-1,2-diacyl-sn-glyceryl-L-cysteinyl-[prolipoprotein] + sn-glycerol 1-phosphate + H(+) [RHEA:56712]
